Exchange/demand reaction in Streptococcus lutetiensis ERR2230054
Subsystem of AGORA2 Streptococcus lutetiensis ERR2230054, a genome-scale metabolic model of Streptococcus lutetiensis ERR2230054, version 2.01. It holds 121 reactions and 138 genes.

1. Demand for ATP, Cytosolic
   ATP + H2O -> ADP + H+ + phosphate  (cytosol)

2. DNA replication
   -> DNA replication  (cytosol)
   Genes: ERR2230054.contigs.RAST.CDS.1412 and ERR2230054.contigs.RAST.CDS.1808 and unknown gene and (ERR2230054.contigs.RAST.CDS.1117 or ERR2230054.contigs.RAST.CDS.799 or ERR2230054.contigs.RAST.CDS.1502) and ERR2230054.contigs.RAST.CDS.2576 and ERR2230054.contigs.RAST.CDS.1276 and unknown gene and ERR2230054.contigs.RAST.CDS.1854 and ERR2230054.contigs.RAST.CDS.1963 and ERR2230054.contigs.RAST.CDS.570 and (ERR2230054.contigs.RAST.CDS.789 or ERR2230054.contigs.RAST.CDS.2518) and ERR2230054.contigs.RAST.CDS.633 and ERR2230054.contigs.RAST.CDS.1770 and ERR2230054.contigs.RAST.CDS.2211 and ERR2230054.contigs.RAST.CDS.838 and ERR2230054.contigs.RAST.CDS.1286 and ERR2230054.contigs.RAST.CDS.2298 and ERR2230054.contigs.RAST.CDS.1807 and ERR2230054.contigs.RAST.CDS.982 and ERR2230054.contigs.RAST.CDS.666 and (ERR2230054.contigs.RAST.CDS.1165 or ERR2230054.contigs.RAST.CDS.1287) and ERR2230054.contigs.RAST.CDS.933 and (ERR2230054.contigs.RAST.CDS.571 or ERR2230054.contigs.RAST.CDS.990)

3. Protein biosynthesis
   -> Protein biosynthesis  (cytosol)
   Genes: ERR2230054.contigs.RAST.CDS.891 and ERR2230054.contigs.RAST.CDS.895 and ERR2230054.contigs.RAST.CDS.890 and (ERR2230054.contigs.RAST.CDS.328 or ERR2230054.contigs.RAST.CDS.900) and ERR2230054.contigs.RAST.CDS.558 and ERR2230054.contigs.RAST.CDS.299 and ERR2230054.contigs.RAST.CDS.1525 and (ERR2230054.contigs.RAST.CDS.901 or ERR2230054.contigs.RAST.CDS.329) and ERR2230054.contigs.RAST.CDS.2338 and (ERR2230054.contigs.RAST.CDS.20 or ERR2230054.contigs.RAST.CDS.1116) and ERR2230054.contigs.RAST.CDS.1073 and ERR2230054.contigs.RAST.CDS.1674 and ERR2230054.contigs.RAST.CDS.1696 and ERR2230054.contigs.RAST.CDS.1075 and ERR2230054.contigs.RAST.CDS.889 and ERR2230054.contigs.RAST.CDS.2320 and ERR2230054.contigs.RAST.CDS.888 and ERR2230054.contigs.RAST.CDS.905 and ERR2230054.contigs.RAST.CDS.2355 and ERR2230054.contigs.RAST.CDS.1669 and ERR2230054.contigs.RAST.CDS.1378 and ERR2230054.contigs.RAST.CDS.897 and ERR2230054.contigs.RAST.CDS.1195 and ERR2230054.contigs.RAST.CDS.1907 and ERR2230054.contigs.RAST.CDS.370 and ERR2230054.contigs.RAST.CDS.2321 and ERR2230054.contigs.RAST.CDS.364 and ERR2230054.contigs.RAST.CDS.230 and (ERR2230054.contigs.RAST.CDS.908 or ERR2230054.contigs.RAST.CDS.1725) and (ERR2230054.contigs.RAST.CDS.903 or ERR2230054.contigs.RAST.CDS.331) and ERR2230054.contigs.RAST.CDS.896 and (ERR2230054.contigs.RAST.CDS.1988 or ERR2230054.contigs.RAST.CDS.1987) and ERR2230054.contigs.RAST.CDS.2296 and (ERR2230054.contigs.RAST.CDS.414 or ERR2230054.contigs.RAST.CDS.2208) and (ERR2230054.contigs.RAST.CDS.276 or ERR2230054.contigs.RAST.CDS.357) and ERR2230054.contigs.RAST.CDS.682 and ERR2230054.contigs.RAST.CDS.894 and ERR2230054.contigs.RAST.CDS.248 and ERR2230054.contigs.RAST.CDS.892 and ERR2230054.contigs.RAST.CDS.916 and (ERR2230054.contigs.RAST.CDS.580 or ERR2230054.contigs.RAST.CDS.379) and (ERR2230054.contigs.RAST.CDS.907 or ERR2230054.contigs.RAST.CDS.1724) and ERR2230054.contigs.RAST.CDS.893 and (ERR2230054.contigs.RAST.CDS.43 or ERR2230054.contigs.RAST.CDS.913) and ERR2230054.contigs.RAST.CDS.1673 and (ERR2230054.contigs.RAST.CDS.1699 or ERR2230054.contigs.RAST.CDS.19) and ERR2230054.contigs.RAST.CDS.470 and ERR2230054.contigs.RAST.CDS.193 and (ERR2230054.contigs.RAST.CDS.902 or ERR2230054.contigs.RAST.CDS.330 or ERR2230054.contigs.RAST.CDS.2036) and ERR2230054.contigs.RAST.CDS.229 and ERR2230054.contigs.RAST.CDS.914 and (ERR2230054.contigs.RAST.CDS.581 or ERR2230054.contigs.RAST.CDS.378) and (ERR2230054.contigs.RAST.CDS.215 or ERR2230054.contigs.RAST.CDS.1942) and ERR2230054.contigs.RAST.CDS.1333 and ERR2230054.contigs.RAST.CDS.781 and (ERR2230054.contigs.RAST.CDS.166 or ERR2230054.contigs.RAST.CDS.1676) and (ERR2230054.contigs.RAST.CDS.1675 or ERR2230054.contigs.RAST.CDS.404) and (ERR2230054.contigs.RAST.CDS.44 or ERR2230054.contigs.RAST.CDS.912) and (ERR2230054.contigs.RAST.CDS.82 or ERR2230054.contigs.RAST.CDS.1545) and ERR2230054.contigs.RAST.CDS.969 and ERR2230054.contigs.RAST.CDS.1892 and ERR2230054.contigs.RAST.CDS.192 and ERR2230054.contigs.RAST.CDS.1413 and (ERR2230054.contigs.RAST.CDS.1430 or ERR2230054.contigs.RAST.CDS.680) and ERR2230054.contigs.RAST.CDS.898 and ERR2230054.contigs.RAST.CDS.2199 and ERR2230054.contigs.RAST.CDS.511 and ERR2230054.contigs.RAST.CDS.171 and ERR2230054.contigs.RAST.CDS.1118 and (ERR2230054.contigs.RAST.CDS.1723 or ERR2230054.contigs.RAST.CDS.906) and ERR2230054.contigs.RAST.CDS.899 and unknown gene and ERR2230054.contigs.RAST.CDS.2340 and (ERR2230054.contigs.RAST.CDS.332 or ERR2230054.contigs.RAST.CDS.904) and ERR2230054.contigs.RAST.CDS.1377 and ERR2230054.contigs.RAST.CDS.1074 and ERR2230054.contigs.RAST.CDS.1625

4. RNA transcription
   -> RNA transcription  (cytosol)
   Genes: ERR2230054.contigs.RAST.CDS.2371 and ERR2230054.contigs.RAST.CDS.2358 and (ERR2230054.contigs.RAST.CDS.403 or ERR2230054.contigs.RAST.CDS.1962) and ERR2230054.contigs.RAST.CDS.243 and unknown gene and ERR2230054.contigs.RAST.CDS.1522 and ERR2230054.contigs.RAST.CDS.915 and ERR2230054.contigs.RAST.CDS.2299 and ERR2230054.contigs.RAST.CDS.1523 and unknown gene and (ERR2230054.contigs.RAST.CDS.1356 or ERR2230054.contigs.RAST.CDS.236) and ERR2230054.contigs.RAST.CDS.1959 and ERR2230054.contigs.RAST.CDS.1960

Boundary reactions, cytosol, leaves the system: 4-Hydroxy-benzyl alcohol; 5-deoxyribose; glycolaldehyde; Hydroquinone; KDO(2)-lipid IV(A) with laurate; teichuronic acid (GlcA + GalNac, 45 repeating unit).

Boundary reactions, cytosol, both ways: 4,5-dihydroxy-2,3-pentanedione; Produced biomass; Peptidoglycan polymer (n-1 subunits).

Boundary reactions, extracellular space, both ways: meso-2,6-Diaminoheptanedioate; 4-Aminobutanoate; 4-Aminobenzoate; 5-Methyltetrahydrofolate; Acetate; Acetaldehyde; N-acetyl-D-glucosamine; (R)-Acetoin; S-Adenosyl-L-homocysteine; L-alanyl-L-aspartate; L-alanyl-L-glutamine; L-alanyl-L-glutamate; L-alanylglycine; L-alanyl-L-histidine; L-alanyl-L-leucine; L-alanyl-L-threonine; L-arabinose; Arabinotriose; Arbutin; L-arginine; Biotin; benzoate; Benzamide; calcium(2+); Cadmium; cellobiose; L-cysteinylglycine; Chloride; Carbon dioxide; Co2+; Cu2+; L-cysteine; Diacetyl; Ethanol; Fe2+; Fe3+; Folate; Formate; D-Fructose; galactitol; D-Glucosamine; D-glucose; L-glutamine; L-glutamate; Glycyl-L-asparagine; Glycyl-L-aspartate; Glycerol; Gly-Cys; Glycyl-L-glutamine; Glycyl-L-glutamate; Glycylleucine; Glycyl-L-methionine; Glycylphenylalanine; Glycylproline; Glycyl-L-tyrosine; proton; Water; Hg2+; L-histidine; L-isoleucine; potassium; L-lactate; Lactose; L-leucine; Maltose; Maltohexaose; maltotriose; D-Mannose; mannotriose (beta-1,4); D-Methionine; L-methionine; L-methionyl-L-alanine; L-methionine-R-sulfoxide; L-Methionine Sulfoxide; magnesium; Mn2+; D-Mannitol; Menaquinone 7; Sodium; Ammonium; O2; octadecanoate (n-C18:0); Ornithine; Lead; Protoheme; hydrogenphosphate; (R)-Pantothenate; L-proline; Putrescine; Raffinose; Riboflavin; Salicin; D-glucitol; L-serine; Siroheme; sulfate; Spermidine; Stachyose; Succinate; Sucrose; 5,6,7,8-Tetrahydrofolate; Thiamin; Trehalose; L-tyrosine; uracil; L-valine; Xanthine; Zinc.